A KEGG organism pathway
Organism: Pandoraea sp. NE5 (Prokaryotes > Bacteria > Betaproteobacteria > Pandoraea)
The steps and any description are KEGG's general ones. This genome's genes are matched to them by orthology.

Reaction sequence 1 (genes listed for only part of it)
Step 1: UDP-N-acetyl-alpha-D-glucosamine => UDP-3-O-(3-hydroxytetradecanoyl)-N-acetylglucosamine. (3R)-3-Hydroxytetradecanoyl-[acyl-carrier protein] + UDP-N-acetyl-alpha-D-glucosamine <=> Acyl-carrier protein + UDP-3-O-(3-hydroxytetradecanoyl)-N-acetylglucosamine (R04567, EC 2.3.1.129). Catalysed by UDP-N-acetylglucosamine acyltransferase: lpxA (PanNE5_39020).
Step 2: UDP-3-O-(3-hydroxytetradecanoyl)-N-acetylglucosamine => UDP-3-O-(3-hydroxytetradecanoyl)-D-glucosamine. UDP-3-O-(3-hydroxytetradecanoyl)-N-acetylglucosamine + H2O <=> UDP-3-O-(3-hydroxytetradecanoyl)-D-glucosamine + Acetate (R04587, EC 3.5.1.108). Catalysed by UDP-3-O-[3-hydroxymyristoyl] N-acetylglucosamine deacetylase: lpxC (PanNE5_19840).
Step 3: UDP-3-O-(3-hydroxytetradecanoyl)-D-glucosamine => UDP-2,3-bis(3-hydroxytetradecanoyl)glucosamine. UDP-3-O-(3-hydroxytetradecanoyl)-D-glucosamine + (3R)-3-Hydroxytetradecanoyl-[acyl-carrier protein] <=> UDP-2,3-bis(3-hydroxytetradecanoyl)glucosamine + Acyl-carrier protein (R04550, EC 2.3.1.191). Catalysed by UDP-3-O-[3-hydroxymyristoyl] glucosamine N-acyltransferase: lpxD (PanNE5_39040).
Step 4: UDP-2,3-bis(3-hydroxytetradecanoyl)glucosamine => Lipid X. UDP-2,3-bis(3-hydroxytetradecanoyl)glucosamine + H2O <=> UMP + Lipid X (R04549, EC 3.6.1.54). Catalysed by UDP-2,3-diacylglucosamine hydrolase: lpxH (PanNE5_41570).
Step 5: UDP-2,3-bis(3-hydroxytetradecanoyl)glucosamine + Lipid X => Lipid A disaccharide. UDP-2,3-bis(3-hydroxytetradecanoyl)glucosamine + Lipid X <=> UDP + Lipid A disaccharide (R04606, EC 2.4.1.182). Catalysed by lipid-A-disaccharide synthase: lpxB (PanNE5_39010).
Step 6: Lipid A disaccharide => 2,3,2'3'-Tetrakis(3-hydroxytetradecanoyl)-D-glucosaminyl-1,6-beta-D-glucosamine 1,4'-bisphosphate. ATP + Lipid A disaccharide <=> ADP + 2,3,2'3'-Tetrakis(3-hydroxytetradecanoyl)-D-glucosaminyl-1,6-beta-D-glucosamine 1,4'-bisphosphate (R04657, EC 2.7.1.130). Catalysed by tetraacyldisaccharide 4'-kinase: lpxK (PanNE5_23940).
Step 7: 2,3,2'3'-Tetrakis(3-hydroxytetradecanoyl)-D-glucosaminyl-1,6-beta-D-glucosamine 1,4'-bisphosphate => 3-Deoxy-D-manno-octulosonyl-lipid IV(A). 2,3,2'3'-Tetrakis(3-hydroxytetradecanoyl)-D-glucosaminyl-1,6-beta-D-glucosamine 1,4'-bisphosphate + CMP-3-deoxy-D-manno-octulosonate <=> 3-Deoxy-D-manno-octulosonyl-lipid IV(A) + CMP (R04658, EC 2.4.99.12). Catalysed by 3-deoxy-D-manno-octulosonic-acid transferase: kdtA (PanNE5_21390).
Step 8: 3-Deoxy-D-manno-octulosonyl-lipid IV(A) => KDO2-lipid IVA. 3-Deoxy-D-manno-octulosonyl-lipid IV(A) + CMP-3-deoxy-D-manno-octulosonate <=> KDO2-lipid IVA + CMP (R05074, EC 2.4.99.13). Catalysed by 3-deoxy-D-manno-octulosonic-acid transferase: kdtA.
Step 9: KDO2-lipid IVA => Lauroyl-KDO2-lipid IV(A). Reaction R05146. No gene is listed for this step.
Step 10: Lauroyl-KDO2-lipid IV(A) => KDO2-lipid A. Reaction R05075. No gene is listed for this step.

Further reactions
- Lipid IIA => Lipid IIB. Palmitoylphosphatidylcholine + Lipid IIA <=> 2-Acyl-sn-glycero-3-phosphocholine + Lipid IIB (R12206, EC 2.3.1.251). Catalysed by lipid IVA palmitoyltransferase: pagP (PanNE5_00360).
- 2,3,2'3'-Tetrakis(3-hydroxytetradecanoyl)-D-glucosaminyl-1,6-beta-D-glucosamine 1,4'-bisphosphate => Lipid IVB. Palmitoylphosphatidylcholine + 2,3,2'3'-Tetrakis(3-hydroxytetradecanoyl)-D-glucosaminyl-1,6-beta-D-glucosamine 1,4'-bisphosphate <=> 2-Acyl-sn-glycero-3-phosphocholine + Lipid IVB (R12187, EC 2.3.1.251). Catalysed by lipid IVA palmitoyltransferase: pagP.
- Deacyl-lipid IVA => Deacyl-lipid IVB. Palmitoylphosphatidylcholine + Deacyl-lipid IVA <=> 2-Acyl-sn-glycero-3-phosphocholine + Deacyl-lipid IVB (R12200, EC 2.3.1.251). Catalysed by lipid IVA palmitoyltransferase: pagP.
- KDO2-lipid A => C16-KDO2-lipid A. Palmitoylphosphatidylcholine + KDO2-lipid A <=> 2-Acyl-sn-glycero-3-phosphocholine + C16-KDO2-lipid A (R12211, EC 2.3.1.251). Catalysed by lipid IVA palmitoyltransferase: pagP.
- 3-Deoxy-D-manno-octulosonyl-lipid IV(A) + CMP-3-deoxy-D-manno-octulosonate <=> Di[3-deoxy-D-manno-octulosonyl]-lipid IV(A) + CMP (R06285, EC 2.4.99.13). Catalysed by 3-deoxy-D-manno-octulosonic-acid transferase: kdtA.

Other genes on the map
- PanNE5_11750: lipid
- waaC (PanNE5_21370): (GenBank) heptosyltransferase I [K02841; EC 2.4.99.23]
- waaF (PanNE5_26470): (GenBank) ADP-heptose--LPS heptosyltransferase II [K02843; EC 2.4.99.24]
- PanNE5_41630: phosphoethanolamine transferase CptA [K19353; EC 2.7.8.-]

The pathway described above: Lipopolysaccharide biosynthesis - Pandoraea sp. NE5
KEGG pathway pann00540
Class: Metabolism > Glycan biosynthesis and metabolism

Lipopolysaccharide (LPS) is the major component of the outer membrane of Gram-negative bacteria consisting of three domains: a hydrophobic anchor called lipid A, a non-repeating core oligosaccharide (OS) and a repetitive glycan polymer called O-antigen or O-polysaccharide (O-PS). The enzymes for the biosynthesis of lipid A are well conserved among Gram-negative bacterial species. The core OS connecting lipid A with O-antigen is divided into inner and outer parts. Five core types, K-12 and R1-R4, are identified in Escherichia coli, with the common inner part composed of Kdo (ketodeoxyoctulosonic acid) and Hep (heptose) residues and the outer part made of various sugar residues. O-antigen is the most variable part used for serotyping of pathogenic Escherichia coli, where about 170 types are known. All three domains are involved in toxicity, pathogenicity, antimicrobial resistance and other activities.
